A KEGG organism pathway
Organism: Oncorhynchus kisutch (coho salmon) (Eukaryotes > Animals > Fishes > other Teleostei)
Derived from the reference map by orthology, which does not show that the pathway is active here.

Reactions
  Thiamin monophosphate => Thiamine. Thiamin monophosphate + H2O <=> Thiamine + Orthophosphate (R02135, EC 3.1.3.1, 3.1.3.2). Catalysed by alkaline phosphatase: 109875587, alpi.1 (109888500), 109888502, 109891045, 109896657, alp3 (109906108); low molecular weight phosphotyrosine protein phosphatase: acp1 (109866552).
  Thiamine => Thiamin diphosphate. ATP + Thiamine <=> AMP + Thiamin diphosphate (R00619, EC 2.7.6.2). Catalysed by thiamine pyrophosphokinase: tpk1 (109878530), 109898987.
  Thiamin diphosphate => Thiamin monophosphate. Thiamin diphosphate + H2O <=> Thiamin monophosphate + Orthophosphate (R00615, EC 3.6.1.15). Catalysed by nucleoside-triphosphatase: ntpcr (109885054).
  Thiamin triphosphate => Thiamin diphosphate. Thiamin triphosphate + H2O <=> Thiamin diphosphate + Orthophosphate (R00618, EC 3.6.1.28). Catalysed by thiamine-triphosphatase: thtpa (109899353).
  Thiamin diphosphate => Thiamin triphosphate. Thiamin diphosphate + ADP <=> Thiamin triphosphate + AMP (R11319, EC 2.7.4.3). Catalysed by adenylate kinase: 109873782, 109876022, ak8 (109884072), ak7b (109894303), 109898131, ak7a (109900500), 109902846, 109903669, 109907576, ak5 (116357825).
  [Enzyme]-cysteine + L-Cysteine => [Enzyme]-S-sulfanylcysteine. [Enzyme]-cysteine + L-Cysteine <=> [Enzyme]-S-sulfanylcysteine + L-Alanine (R07460, EC 2.8.1.7). Catalysed by cysteine desulfurase: nfs1 (109890768).

Compounds on the reference map, across all species
NAD+; Pyridoxal phosphate; Pyruvate; Glycine; Thiamin diphosphate; L-Tyrosine; L-Cysteine; D-Glyceraldehyde 3-phosphate; Thiamine; Thiamin monophosphate; 4-Amino-5-hydroxymethyl-2-methylpyrimidine; Thiamine acetic acid; Thiamin triphosphate; Aminoimidazole ribotide; 5-(2-Hydroxyethyl)-4-methylthiazole; 4-Methyl-5-(2-phosphooxyethyl)thiazole; 4-Amino-2-methyl-5-(phosphooxymethyl)pyrimidine; 4-Amino-5-hydroxymethyl-2-methylpyrimidine diphosphate; Thiamine aldehyde; 1-Deoxy-D-xylulose 5-phosphate; Iminoglycine; Sulfur-carrier protein; [Enzyme]-cysteine; [Enzyme]-S-sulfanylcysteine; Adenylyl-[sulfur-carrier protein]; Thiocarboxy-[sulfur-carrier protein]; N-Formyl-4-amino-5-aminomethyl-2-methylpyrimidine; 2-[(2R,5Z)-2-Carboxy-4-methylthiazol-5(2H)-ylidene]ethyl phosphate; 2-(2-Carboxy-4-methylthiazol-5-yl)ethyl phosphate; 4-Amino-5-aminomethyl-2-methylpyrimidine; ADP-5-ethyl-4-methylthiazole-2-carboxylate

The pathway described above: Thiamine metabolism - Oncorhynchus kisutch (coho salmon)
KEGG pathway oki00730
Class: Metabolism > Metabolism of cofactors and vitamins

Related pathways
  Glycolysis / Gluconeogenesis; Purine metabolism; Glycine, serine and threonine metabolism; Cysteine and methionine metabolism; Phenylalanine, tyrosine and tryptophan biosynthesis; Vitamin B6 metabolism
